Pathway: Terpenoid backbone biosynthesis - Leifsonia shinshuensis
KEGG pathway lse00900
Organism: Leifsonia shinshuensis (Prokaryotes > Bacteria > Actinomycetota > Leifsonia)
Derived from the reference map by orthology, which does not show that the pathway is active here.
Only part of this genome's gene assignments is listed here.
Class: Metabolism > Metabolism of terpenoids and polyketides

C5 isoprenoid biosynthesis, non-mevalonate pathway (module M00096, complete in this genome):
1) D-Glyceraldehyde 3-phosphate + Pyruvate <=> 1-Deoxy-D-xylulose 5-phosphate. Pyruvate + D-Glyceraldehyde 3-phosphate <=> 1-Deoxy-D-xylulose 5-phosphate + CO2 (R05636, EC 2.2.1.7). Catalysed by 1-deoxy-D-xylulose-5-phosphate synthase: dxs (F1C12_01840).
2) 1-Deoxy-D-xylulose 5-phosphate => 2-C-Methyl-D-erythritol 4-phosphate. 2-C-Methyl-D-erythritol 4-phosphate + NADP+ <=> 1-Deoxy-D-xylulose 5-phosphate + NADPH + H+ (R05688, EC 1.1.1.267). Catalysed by 1-deoxy-D-xylulose-5-phosphate reductoisomerase: F1C12_03035.
3) 2-C-Methyl-D-erythritol 4-phosphate => 4-(Cytidine 5'-diphospho)-2-C-methyl-D-erythritol. 2-C-Methyl-D-erythritol 4-phosphate + CTP <=> 4-(Cytidine 5'-diphospho)-2-C-methyl-D-erythritol + Diphosphate (R05633, EC 2.7.7.60). Catalysed by 2-C-methyl-D-erythritol 4-phosphate cytidylyltransferase / 2-C-methyl-D-erythritol 2,4-cyclodiphosphate synthase: F1C12_20385.
4) 4-(Cytidine 5'-diphospho)-2-C-methyl-D-erythritol => 2-Phospho-4-(cytidine 5'-diphospho)-2-C-methyl-D-erythritol. 4-(Cytidine 5'-diphospho)-2-C-methyl-D-erythritol + ATP <=> 2-Phospho-4-(cytidine 5'-diphospho)-2-C-methyl-D-erythritol + ADP (R05634, EC 2.7.1.148). Catalysed by 4-diphosphocytidyl-2-C-methyl-D-erythritol kinase: F1C12_21460.
5) 2-Phospho-4-(cytidine 5'-diphospho)-2-C-methyl-D-erythritol => 2-C-Methyl-D-erythritol 2,4-cyclodiphosphate. 2-Phospho-4-(cytidine 5'-diphospho)-2-C-methyl-D-erythritol <=> 2-C-Methyl-D-erythritol 2,4-cyclodiphosphate + CMP (R05637, EC 4.6.1.12). Catalysed by 2-C-methyl-D-erythritol 4-phosphate cytidylyltransferase / 2-C-methyl-D-erythritol 2,4-cyclodiphosphate synthase: F1C12_20385.
6) 2-C-Methyl-D-erythritol 2,4-cyclodiphosphate => 1-Hydroxy-2-methyl-2-butenyl 4-diphosphate. 2-C-Methyl-D-erythritol 2,4-cyclodiphosphate + 2 Reduced ferredoxin <=> 1-Hydroxy-2-methyl-2-butenyl 4-diphosphate + H2O + 2 Oxidized ferredoxin (R08689, EC 1.17.7.1). Catalysed by (E)-4-hydroxy-3-methylbut-2-enyl-diphosphate synthase: ispG (F1C12_03045). Alternatively: 1-Hydroxy-2-methyl-2-butenyl 4-diphosphate + H2O + Oxidized flavodoxin <=> 2-C-Methyl-D-erythritol 2,4-cyclodiphosphate + Reduced flavodoxin (R10859, EC 1.17.7.3). Catalysed by (E)-4-hydroxy-3-methylbut-2-enyl-diphosphate synthase: ispG.
7) 1-Hydroxy-2-methyl-2-butenyl 4-diphosphate => Isopentenyl diphosphate. 1-Hydroxy-2-methyl-2-butenyl 4-diphosphate + 2 Reduced ferredoxin + 2 H+ <=> Isopentenyl diphosphate + 2 Oxidized ferredoxin + H2O (R05884, EC 1.17.7.4). Catalysed by 4-hydroxy-3-methylbut-2-en-1-yl diphosphate reductase: F1C12_00325.
8) Isopentenyl diphosphate <=> Dimethylallyl diphosphate (R01123, EC 5.3.3.2). Catalysed by isopentenyl-diphosphate Delta-isomerase: F1C12_15905.

C10-C20 isoprenoid biosynthesis, bacteria (module M00364, complete in this genome):
1) Dimethylallyl diphosphate + Isopentenyl diphosphate => Geranyl diphosphate. Dimethylallyl diphosphate + Isopentenyl diphosphate <=> Diphosphate + Geranyl diphosphate (R01658, EC 2.5.1.1). Catalysed by geranylgeranyl diphosphate synthase, type I: F1C12_01325; geranylgeranyl diphosphate synthase, type II: F1C12_01170.
2) Geranyl diphosphate + Isopentenyl diphosphate => trans,trans-Farnesyl diphosphate. Geranyl diphosphate + Isopentenyl diphosphate <=> Diphosphate + trans,trans-Farnesyl diphosphate (R02003, EC 2.5.1.10). Catalysed by geranylgeranyl diphosphate synthase, type I: F1C12_01325; geranylgeranyl diphosphate synthase, type II: F1C12_01170.
3) trans,trans-Farnesyl diphosphate + Isopentenyl diphosphate => Geranylgeranyl diphosphate. trans,trans-Farnesyl diphosphate + Isopentenyl diphosphate <=> Diphosphate + Geranylgeranyl diphosphate (R02061, EC 2.5.1.29). Catalysed by geranylgeranyl diphosphate synthase, type I: F1C12_01325; geranylgeranyl diphosphate synthase, type II: F1C12_01170.

Further reactions:
  Acetyl-CoA <=> Acetoacetyl-CoA. 2 Acetyl-CoA <=> CoA + Acetoacetyl-CoA (R00238, EC 2.3.1.9). Catalysed by acetyl-CoA C-acetyltransferase: F1C12_11435, F1C12_13685, F1C12_19105.
  Geranyl diphosphate + Isopentenyl diphosphate => 2-cis,6-trans-Farnesyl diphosphate. Geranyl diphosphate + Isopentenyl diphosphate <=> 2-cis,6-trans-Farnesyl diphosphate + Diphosphate (R08528, EC 2.5.1.68). Catalysed by short-chain Z-isoprenyl diphosphate synthase: F1C12_00280.
  1-Hydroxy-2-methyl-2-butenyl 4-diphosphate => Dimethylallyl diphosphate. Dimethylallyl diphosphate + 2 Oxidized ferredoxin + H2O <=> 1-Hydroxy-2-methyl-2-butenyl 4-diphosphate + 2 Reduced ferredoxin + 2 H+ (R08210, EC 1.17.7.4). Catalysed by 4-hydroxy-3-methylbut-2-en-1-yl diphosphate reductase: F1C12_00325.
  trans,trans-Farnesyl diphosphate => di-trans,poly-cis-Undecaprenyl diphosphate. trans,trans-Farnesyl diphosphate + 8 Isopentenyl diphosphate <=> di-trans,poly-cis-Undecaprenyl diphosphate + 8 Diphosphate (R06447, EC 2.5.1.31). Catalysed by undecaprenyl diphosphate synthase: F1C12_03290.

Modules complete in this genome:
  C10-C20 isoprenoid biosynthesis, bacteria (M00364)
  C10-C20 isoprenoid biosynthesis, archaea (M00365)
  C5 isoprenoid biosynthesis, non-mevalonate pathway (M00096)
